FCERI mediated Ca+2 mobilization

Organism: Bos taurus
Source: Reactome R-BTA-2871809

Inferred computationally, by protein orthology, from the curated human pathway; names of forms and residue numbers follow that pathway's proteins.

Evidence (PubMed): 17336609, 20696166, 10807788, 1309940

Part of: Fc epsilon receptor (FCERI) signaling

Steps, following the curated links (steps without a link are placed after those that make their inputs):

(1) Activation of Calcineurin
Equation: Calcineurin (CaN) + CALM1:4xCa2+ + 4 Ca2+ -> Calcineurin:Calmodulin (CaN:CaM)
Takes place in: cytosol
Where:
  Calcineurin (CaN) = complex of PPP3R1, PPP3CA,B:Fe3+:Zn2+
  PPP3CA,B:Fe3+:Zn2+ = complex of Fe3+, PPP3CA,B, Zn2+
  PPP3CA,B = any of PPP3CB, PPP3CA
  CALM1:4xCa2+ = complex of 4 Ca2+, A0A3Q1MR28
  Calcineurin:Calmodulin (CaN:CaM) = complex of PPP3CA,B:Calmodulin, Calcineurin alpha regulatory subunit:Calcium
  PPP3CA,B:Calmodulin = complex of CALM1:4xCa2+, PPP3CA,B:Fe3+:Zn2+
  Calcineurin alpha regulatory subunit:Calcium = complex of PPP3R1, 4 Ca2+
Evidence (PubMed): 11015619, 18296442, 11123943, 22100452
Followed by: step 2
Leads on, in another pathway, to: Calcineurin binds and dephosphorylates NFAT1 in response to WNT/Ca2+ signaling (in Ca2+ pathway)

(2) Calcineurin binds and dephosphorylates NFAT
Equation: H2O + p-NFATC1,2,3 + Calcineurin:Calmodulin (CaN:CaM) -> 13 Pi + NFAT:CaN:CaM
Takes place in: cytosol
Enzyme or catalyst: Calcineurin:Calmodulin (CaN:CaM), calmodulin-dependent protein phosphatase activity (EC 3.1.3.16)
Where:
  p-NFATC1,2,3 = any of phospho-NFATC1 {O-phospho-L-serine at 175, O-phospho-L-serine at 176, O-phospho-L-serine at 178, O-phospho-L-serine at 179, O-phospho-L-serine at 181, O-phospho-L-serine at 233, O-phospho-L-serine at 237, O-phospho-L-serine at 241, O-phospho-L-serine at 278, O-phospho-L-serine at 286, O-phospho-L-serine at 290, O-phospho-L-serine at 257}, phospho-NFATC3 {O-phospho-L-serine at 168, O-phospho-L-serine at 169, O-phospho-L-serine at 171, O-phospho-L-serine at 172, O-phospho-L-serine at 174, O-phospho-L-serine at 236, O-phospho-L-serine at 240, O-phospho-L-serine at 244, O-phospho-L-serine at 288, O-phospho-L-serine at 296, O-phospho-L-serine at 300, O-phospho-L-serine at 344, O-phospho-L-serine at 265}, phospho-NFATC2 {O-phospho-L-serine at 171, O-phospho-L-serine at 172, O-phospho-L-serine at 174, O-phospho-L-serine at 175, O-phospho-L-serine at 177, O-phospho-L-serine at 213, O-phospho-L-serine at 217, O-phospho-L-serine at 221, O-phospho-L-serine at 268, O-phospho-L-serine at 274, O-phospho-L-serine at 276, O-phospho-L-serine at 280, O-phospho-L-serine at 326, O-phospho-L-serine at 243}
  NFAT:CaN:CaM = complex of Dephosphorylated NFAT, Calcineurin:Calmodulin (CaN:CaM)
  Dephosphorylated NFAT = any of phospho-NFATC2 {O-phospho-L-serine at 243}, phospho-NFATC1 {O-phospho-L-serine at 257}, phospho-NFATC3 {O-phospho-L-serine at 265}
Evidence (PubMed): 11030334, 12975316, 8799126, 10860980, 17502104, 8631904
Followed by: step 3

(3) Translocation of CaN:CaM:NFAT to nucleus
Equation: NFAT:CaN:CaM [cytosol] -> NFAT:CaN:CaM [nucleoplasm]
Evidence (PubMed): 11030334

(4) Phosphorylation of TEC kinases by p-SYK
Equation: p-5Y-LAT:p-SHC1:GRB2:SOS1:GADS:p-Y113,Y128,Y145-SLP-76:PLCG1:VAV:TEC kinases:PIP3 [plasma membrane] + ATP [cytosol] -> ADP [cytosol] + p-5Y-LAT:p-SHC1:GRB2:SOS1:GADS:p-Y113,Y128,Y145-SLP-76:PLCG1:VAV:p-TEC kinases:PIP3 [plasma membrane]
Enzyme or catalyst: Clustered p:LYN:p-FCERI:IgE:allergen:p-6Y-SYK [plasma membrane], protein tyrosine kinase activity (active unit: p-6Y-SYK) (EC 2.7.10.2)
Where:
  p-5Y-LAT:p-SHC1:GRB2:SOS1:GADS:p-Y113,Y128,Y145-SLP-76:PLCG1:VAV:TEC kinases:PIP3 = complex of p-5Y-LAT:p-SHC1:GRB2:SOS1:GADS:p-Y113,Y128,Y145-SLP-76:PLCG, TEC,BTK,ITK,(TXK), PIP3, VAV1,2,3
  p-5Y-LAT:p-SHC1:GRB2:SOS1:GADS:p-Y113,Y128,Y145-SLP-76:PLCG = complex of GADS:p-Y113,Y128,Y145-SLP-76, PLC gamma1,2, p-5Y-LAT:p-SHC1:GRB2:SOS1
  GADS:p-Y113,Y128,Y145-SLP-76 = complex of phospho-LCP2, GRAP2
  phospho-LCP2: with O4'-phospho-L-tyrosine at 113, O4'-phospho-L-tyrosine at 128, O4'-phospho-L-tyrosine at 145
  PLC gamma1,2 = any of F1MYF9, PLCG2
  p-5Y-LAT:p-SHC1:GRB2:SOS1 = complex of phospho-LAT {O4'-phospho-L-tyrosine at 127, O4'-phospho-L-tyrosine at 132, O4'-phospho-L-tyrosine at 171, O4'-phospho-L-tyrosine at 191, O4'-phospho-L-tyrosine at 226}, p-SHC1:GRB2:SOS
  p-SHC1:GRB2:SOS = complex of phospho-SHC1(111-583) {O4'-phospho-L-tyrosine at 239, O4'-phospho-L-tyrosine at 240, O4'-phospho-L-tyrosine at 317}, GRB2-1:SOS1
  GRB2-1:SOS1 = complex of SOS1, GRB2-1
  TEC,BTK,ITK,(TXK) = any of BTK, TEC, ITK, TXK
  PIP3 = 1-phosphatidyl-1D-myo-inositol 3,4,5-trisphosphate(7-)
  VAV1,2,3 = any of VAV1, VAV2, VAV3
  p-5Y-LAT:p-SHC1:GRB2:SOS1:GADS:p-Y113,Y128,Y145-SLP-76:PLCG1:VAV:p-TEC kinases:PIP3 = complex of p-5Y-LAT:p-SHC1:GRB2:SOS1:GADS:p-Y113,Y128,Y145-SLP-76:PLCG, PIP3, VAV1,2,3, p-TEC kinases
  p-TEC kinases = any of p-Y551-BTK, p-Y512-ITK, p-Y519-TEC, p-Y420-TXK
  p-Y551-BTK: with O4'-phospho-L-tyrosine at 551
  p-Y512-ITK: with O4'-phospho-L-tyrosine at 512
  p-Y519-TEC: with O4'-phospho-L-tyrosine at 519
  p-Y420-TXK: with O4'-phospho-L-tyrosine at 420
  Clustered p:LYN:p-FCERI:IgE:allergen:p-6Y-SYK = complex of p-6Y-SYK, Allergen:p-LYN:p-FCERI:IgE aggregate
  p-6Y-SYK: with O4'-phospho-L-tyrosine at 348, O4'-phospho-L-tyrosine at 352, O4'-phospho-L-tyrosine at 525, O4'-phospho-L-tyrosine at 526, O4'-phospho-L-tyrosine at 131, O4'-phospho-L-tyrosine at 323
  Allergen:p-LYN:p-FCERI:IgE aggregate = complex of p-LYN:p-FCERI:IgE aggregate, Allergen
  p-LYN:p-FCERI:IgE aggregate = complex of phospho-LYN, IgE, p-FCERI aggregate
  phospho-LYN: with O4'-phospho-L-tyrosine at 397
  IgE = complex of IgE Heavy Chain, Ghost homologue of Ig Antibody Light Chain
  IgE Heavy Chain = complex of Ig Heavy Chain V Region, G3N342
  Ig Heavy Chain V Region = any of A0A3Q1LKV0, Ig heavy chain V-II region ARH-77 homologue A0A3Q1LKV0
Evidence (PubMed): 7518558, 8629002, 12573241, 8630736
Followed by: step 5

(5) Autophosphorylation of BTK/ITK
Equation: p-5Y-LAT:p-SHC1:GRB2:SOS1:GADS:p-Y113,Y128,Y145-SLP-76:PLCG1:VAV:p-TEC kinases:PIP3 [plasma membrane] + ATP [cytosol] -> ADP [cytosol] + p-5Y-LAT:p-SHC1:GRB2:SOS1:GADS:p-Y113,Y128,Y145-SLP-76:PLCG1:VAV:p-2Y-TEC kinases [plasma membrane]
Enzyme or catalyst: p-5Y-LAT:p-SHC1:GRB2:SOS1:GADS:p-Y113,Y128,Y145-SLP-76:PLCG1:VAV:p-TEC kinases:PIP3 [plasma membrane], protein tyrosine kinase activity (active unit: p-Y551-BTK) (EC 2.7.10.2)
Where:
  p-5Y-LAT:p-SHC1:GRB2:SOS1:GADS:p-Y113,Y128,Y145-SLP-76:PLCG1:VAV:p-2Y-TEC kinases = complex of p-2Y-TEC kinases, p-5Y-LAT:p-SHC1:GRB2:SOS1:GADS:p-Y113,Y128,Y145-SLP-76:PLCG, PIP3, VAV1,2,3
  p-2Y-TEC kinases = any of p-Y223,Y551-BTK, p-Y206,Y519-TEC, p-Y180,Y512-ITK, p-Y91,Y420-TXK
  p-Y223,Y551-BTK: with O4'-phospho-L-tyrosine at 223, O4'-phospho-L-tyrosine at 551
  p-Y206,Y519-TEC: with O4'-phospho-L-tyrosine at 519, O4'-phospho-L-tyrosine at 206
  p-Y180,Y512-ITK: with O4'-phospho-L-tyrosine at 512, O4'-phospho-L-tyrosine at 180
  p-Y91,Y420-TXK: with O4'-phospho-L-tyrosine at 420, O4'-phospho-L-tyrosine at 91
Evidence (PubMed): 7518558, 8629002, 12573241, 17897671, 8630736

(6) Hydrolysis of PIP2 by PLCG
Equation: H2O [cytosol] + PIP2 [plasma membrane] -> DAGs [plasma membrane] + IP3 [cytosol]
Enzyme or catalyst: p-5Y-LAT:p-SHC1:GRB2:SOS1:GADS:p-Y113,Y128,Y145-SLP-76:PLCG1:VAV:p-2Y-BTK/p-2Y-ITK:PIP3 [plasma membrane], phosphatidylinositol-4,5-bisphosphate phospholipase C activity (active unit: p-4Y-PLCG) (EC 3.1.4.11)
Where:
  PIP2 = 1-phosphatidyl-1D-myo-inositol 4,5-bisphosphate(5-)
  DAGs = diglyceride
  IP3 = 1D-myo-inositol 1,4,5-trisphosphate(6-)
  p-5Y-LAT:p-SHC1:GRB2:SOS1:GADS:p-Y113,Y128,Y145-SLP-76:PLCG1:VAV:p-2Y-BTK/p-2Y-ITK:PIP3 = complex of p-5Y-LAT:p-SHC1:GRB2:SOS1:GADS:p-Y113,Y128,Y145-SLP-76:p-PLCG, PIP3, VAV1,2,3, p-TEC kinases
  p-5Y-LAT:p-SHC1:GRB2:SOS1:GADS:p-Y113,Y128,Y145-SLP-76:p-PLCG = complex of GADS:p-Y113,Y128,Y145-SLP-76, p-4Y-PLCG, p-5Y-LAT:p-SHC1:GRB2:SOS1
  p-4Y-PLCG = any of phospho-PLCG2 {O4'-phospho-L-tyrosine at 753, O4'-phospho-L-tyrosine at 759, O4'-phospho-L-tyrosine at 1217, O4'-phospho-L-tyrosine at 1197}, p-4Y-PLCG1 homologue F1MYF9
  p-4Y-PLCG1 homologue F1MYF9: with O4'-phospho-L-tyrosine at 472, O4'-phospho-L-tyrosine at 771, O4'-phospho-L-tyrosine at 783, O4'-phospho-L-tyrosine at 1253
Evidence (PubMed): 11395409
Leads on, in another pathway, to: Translocation of PKC theta to plasma membrane (in Downstream TCR signaling)

Members (26): A0A3Q1LKV0, A0A3Q1MR28, BTK, F1MYF9, G3N342, GRAP2, GRB2, ITK, LAT, LCP2, LYN, NFATC1, NFATC2, NFATC3, PLCG2, PPP3CA, PPP3CB, PPP3R1, SHC1, SOS1, SYK, TEC, TXK, VAV1, VAV2, VAV3